[NiFe] hydrogenase maturation in Adonisia turfae CCMR0081

Class: Protein modification. Proteins placed by automatic annotation (unreviewed entries).

Member. Genes: hypF (DXZ20_10290, A0A6M0RIN8)
  C-terminal L-cysteinyl-[HypE protein] + carbamoyl phosphate + ATP + H2O = C-terminal S-carboxamide-L-cysteinyl-[HypE protein] + AMP + phosphate + diphosphate + H(+) [RHEA:55636]
